EMBL GEMs Mycobacterium asiaticum DSM 44297: Exchange and demand reactions
Organism: Mycobacterium asiaticum DSM 44297
134 reactions.

Boundary reactions, extracellular space, both ways: (S)-Propane-1,2-diol; D-Glucose; H2O; 2-Dehydro-D-gluconate; H+; 2-Phosphoglycolate; 3,4-Dihydroxybenzoate; L-Leucine; 4-Hydroxybenzoate; 4-Hydroxy-L-threonine; Chloride; L Arabinitol; Acetaldehyde; Acetate; Choline; N-Acetylmuramate; N-Acetylneuraminate; Phosphate; Acetyl-cystine-bimane; Ammonium; Acetamide; L-Asparagine; D-Alanine; Glycine; L-Serine; L-Arginine; Cys-Gly; Maltose; Fe3+; L-Lysine; Ornithine; Arsenite; Arsenate; Potassium; L-Proline; Beta-Alanine; Methanol; Bimane; Butanesulfonate; Butanesulfonate; Butyrate (n-C4:0); Benzoate; Calcium; 1,5-Diaminopentane; Cellulose (n=6 repeating units); Choline sulfate; Magnesium; Mn2+; Co2+; Zinc; CO2; Carbon monoxide; L-Carnitine; Cu2+; Cyanate; O2; Cytidine; Decanoate (n-C10:0); 2-Dehydro-3-deoxy-D-gluconate; Deoxyguanosine; D-Lactate; D-Serine; D-Galacturonate; Ethanolamine; Ethanesulfonate; Ethanesulfonate; Ethanol; H2; Fe2+; Enterochelin; Folate; Glycerophosphoglycerol; D-Galactose; D-Glucarate; D-Glucuronate; Beta-1,3/1,4-glucan (Barley, n=6, Glc beta1->3,4 Glc); Beta-1,3/1,4-glucan (Barley, n=4, Glc beta1->3,4 Glc); Glycerol 3-phosphate; Glycine betaine; (R)-Glycerate; Glycerol; Guanine; Hydrogen sulfide; 3-hydroxycinnamic acid; Protoheme; Hexanesulfonate; 4-Hydroxyphenylacetate; 3-(3-hydroxy-phenyl)propionate; Hypoxanthine; Taurine; Indole 3 acetaldehyde; L-Isoleucine; Myo-Inositol; Isethionic acid; Isethionate; Lactose; L-Lactate; Laminaribiose; Maltoheptaose; Molybdate; Undecaprenyl-diphospho-N-acetylmuramoyl-(N-acetylglucosamine)-L-ala-D-glu-meso-2,6-diaminopimeloyl-D-ala-D-ala; Methanesulfonate; NMN; Nitrite; N Ribosylnicotinamide C11H15N2O5; Nitrate; Nitric oxide; Undecaprenyl diphosphate galactose-rhamnose-mannose-abequose-acetyl; Octanoate (n-C8:0); Phthiocerol dimycocerosate A (Mtb); Propionate (n-C3:0); Pyridoxamine; Pyridoxine; Pyruvate; Sulfate; L-Valine; Spermidine; D-Ribose; Salmochelin-S4; Shikimate; Sulfur; Sulfoacetate; Sulfoacetate; D-tartrate; Toluene; Trehalose; Thiosulfate; Vanillate; Xanthosine; Xylotriose; D-Xylose; Xylobiose.

Boundary reactions, cytosol, leaves the system: 4-Hydroxy-benzyl alcohol; Bis-molybdopterin guanine dinucleotide.